EMBL GEMs Marinobacterium jannaschii DSM 6295: Nucleotide Salvage Pathway
Organism: Marinobacterium jannaschii DSM 6295
88 reactions and 67 genes.
The model file names no subsystems; reactions are grouped by the subsystem or pathway that their identifiers have in BiGG, VMH, KEGG or MetaCyc, so a group may be only a fragment of its pathway.

1. Adenylate kinase, EC 2.7.4.3
   AMP + ATP ⇌ 2 ADP  (cytosol)
   Genes: WP_027859523.1

2. Adentylate kinase (GTP), EC 2.7.4.4
   AMP + GTP ⇌ ADP + GDP  (cytosol)
   Genes: WP_027859523.1

3. Adenylate cyclase, EC 4.6.1.1
   ATP → CAMP + Diphosphate  (cytosol)
   Genes: WP_027855940.1 or WP_027858756.1

4. 3',5'-cyclic-nucleotide phosphodiesterase, EC 3.1.4.53
   CAMP + H2O → AMP + H+  (cytosol)
   Genes: WP_027856393.1 or WP_027858314.1 or WP_027858885.1 or WP_036231284.1

5. ADPribose diphosphatase, EC 3.6.1.13
   ADPribose + H2O → AMP + 2 H+ + Alpha-D-Ribose 5-phosphate  (cytosol)
   Genes: WP_027855879.1 or WP_027857494.1 or WP_027858887.1 or WP_027858935.1

6. Adenine phosphoribosyltransferase, EC 2.4.2.8
   Adenine + 5-Phospho-alpha-D-ribose 1-diphosphate → AMP + Diphosphate  (cytosol)
   Genes: WP_027859153.1

7. Ap4A synthetase, EC 2.7.7
   2 ATP + H+ → P1,P4-Bis(5'-adenosyl) tetraphosphate + Diphosphate  (cytosol)
   Genes: WP_027858260.1

8. Ap4A hydrolase, EC 3.6.1.41
   P1,P4-Bis(5'-adenosyl) tetraphosphate + H2O → 2 ADP + 2 H+  (cytosol)
   Genes: WP_051560136.1

9. ATP amine hydrolysis (spontaneous), EC 3.5.4.18
   ATP + H+ + H2O → ITP + Ammonium  (cytosol)
   Genes: none (spontaneous)

10. Adentylate kinase (ITP)
   AMP + ITP ⇌ ADP + IDP  (cytosol)
   Genes: WP_027859523.1

11. Nucleoside-triphosphatase (ITP), EC 3.6.1.5
   H2O + ITP → H+ + IDP + Phosphate  (cytosol)
   Genes: WP_027858267.1

12. Nucleoside triphosphate pyrophosphorylase (itp), EC 3.6.1.8
   H2O + ITP → H+ + IMP + Diphosphate  (cytosol)
   Genes: WP_036229859.1

13. 5'-nucleotidase (IMP), EC 3.1.3.5
   H2O + IMP → Inosine + Phosphate  (cytosol)
   Genes: WP_027858814.1

14. Insosine kinase, EC 2.7.1.73
   ATP + Inosine → ADP + H+ + IMP  (cytosol)

15. Purine-nucleoside phosphorylase (Inosine), EC 2.4.2.15
   Inosine + Phosphate ⇌ Hypoxanthine + Alpha-D-Ribose 1-phosphate  (cytosol)

16. Hypoxanthine dehydrogenase, EC 1.17.1.4
   H2O + Hypoxanthine + NAD+ → H+ + NADH + Xanthine  (cytosol)
   Genes: WP_027859638.1 or WP_027859639.1 or WP_027859640.1 or (WP_027856383.1 and WP_027856384.1)

17. Xanthine dehydrogenase, EC 1.17.1.4
   H2O + NAD+ + Xanthine → H+ + NADH + Urate  (cytosol)
   Genes: WP_027859638.1 or WP_027859639.1 or WP_027859640.1 or (WP_027856383.1 and WP_027856384.1)

18. Hypoxanthine phosphoribosyltransferase (Hypoxanthine), EC 2.4.2.8
   Hypoxanthine + 5-Phospho-alpha-D-ribose 1-diphosphate → IMP + Diphosphate  (cytosol)
   Genes: WP_027856352.1

19. Purine-nucleoside phosphorylase (Deoxyinosine), EC 2.4.2.4
   Deoxyinosine + Phosphate ⇌ 2-Deoxy-D-ribose 1-phosphate + Hypoxanthine  (cytosol)

20. Deoxyuridine phosphorylase, EC 2.4.2.4
   Deoxyuridine + Phosphate ⇌ 2-Deoxy-D-ribose 1-phosphate + Uracil  (cytosol)

21. Purine-nucleoside phosphorylase (Deoxyguanosine), EC 2.4.2.4
   Deoxyguanosine + Phosphate ⇌ 2-Deoxy-D-ribose 1-phosphate + Guanine  (cytosol)

22. Guanine deaminase, EC 3.5.4.3
   Guanine + H+ + H2O → Ammonium + Xanthine  (cytosol)
   Genes: WP_027856382.1

23. Guanine phosphoribosyltransferase, EC 2.4.2.8
   Guanine + 5-Phospho-alpha-D-ribose 1-diphosphate → GMP + Diphosphate  (cytosol)
   Genes: WP_027856352.1

24. Guanylate kinase (GMP:ATP), EC 2.7.4.8
   ATP + GMP ⇌ ADP + GDP  (cytosol)
   Genes: WP_027857522.1

25. 5'-nucleotidase (GMP), EC 3.1.3.5
   GMP + H2O → Guanosine + Phosphate  (cytosol)
   Genes: WP_027858814.1

26. Guanosine kinase, EC 2.7.1.73
   ATP + Guanosine → ADP + GMP + H+  (cytosol)

27. Dihydrouracil dehydrogenase (NAD), EC 1.3.1.1
   5,6-dihydrouracil + NAD+ ⇌ H+ + NADH + Uracil  (cytosol)

28. Uracil phosphoribosyltransferase, EC 2.4.2.9
   5-Phospho-alpha-D-ribose 1-diphosphate + Uracil → Diphosphate + UMP  (cytosol)
   Genes: WP_027856353.1 or WP_027857865.1

29. 5'-nucleotidase (UMP), EC 3.1.3.5
   H2O + UMP → Phosphate + Uridine  (cytosol)
   Genes: WP_027858078.1 or WP_027858814.1

30. UMP kinase, EC 2.7.4.4
   ATP + UMP ⇌ ADP + UDP  (cytosol)
   Genes: WP_027858833.1 or WP_027859482.1

31. Cytidylate kinase (CMP), EC 2.7.4.25
   ATP + CMP ⇌ ADP + CDP  (cytosol)
   Genes: WP_027859482.1

32. Nucleoside-diphosphate kinase (ATP:CDP), EC 2.7.4.6
   ATP + CDP ⇌ ADP + CTP  (cytosol)
   Genes: WP_027858289.1 or WP_027859523.1

33. Nucleoside-triphosphatase (CTP), EC 3.6.1.5
   CTP + H2O → CDP + H+ + Phosphate  (cytosol)
   Genes: WP_027858267.1

34. Ribonucleoside-diphosphate reductase (CDP), EC 1.17.4.1
   CDP + Reduced thioredoxin → DCDP + H2O + Oxidized thioredoxin  (cytosol)
   Genes: WP_027857488.1 or (WP_027856184.1 and WP_027856185.1) or (WP_027856184.1 and WP_027856185.1 and WP_027857488.1)

35. Cytidylate kinase (dCMP), EC 2.7.4.25
   ATP + DCMP ⇌ ADP + DCDP  (cytosol)
   Genes: WP_027859482.1

36. Nucleoside-diphosphate kinase (ATP:dCDP), EC 2.7.4.6
   ATP + DCDP ⇌ ADP + DCTP  (cytosol)
   Genes: WP_027858289.1 or WP_027859523.1

37. DCTP deaminase, EC 3.5.4.13
   DCTP + H+ + H2O → DUTP + Ammonium  (cytosol)
   Genes: WP_027855846.1

38. DUTP diphosphatase, EC 3.6.1.23
   DUTP + H2O → DUMP + H+ + Diphosphate  (cytosol)
   Genes: WP_027856322.1 or WP_027857942.1

39. 5'-nucleotidase (dUMP), EC 3.1.3.89
   DUMP + H2O → Deoxyuridine + Phosphate  (cytosol)
   Genes: WP_027858078.1 or WP_027858814.1

40. Deoxyuridine kinase (ATP:Deoxyuridine), EC 2.7.1.21
   ATP + Deoxyuridine → ADP + DUMP + H+  (cytosol)
   Genes: WP_027859426.1

41. Thymidylate synthase, EC 2.1.1.45
   DUMP + 5,10-Methylenetetrahydrofolate → 7,8-Dihydrofolate + DTMP  (cytosol)
   Genes: WP_027857462.1 or WP_027858017.1

42. DTMP kinase, EC 2.7.4.9
   ATP + DTMP ⇌ ADP + DTDP  (cytosol)
   Genes: WP_027856071.1

43. Nucleoside-diphosphate kinase (ATP:dTDP), EC 2.7.4.6
   ATP + DTDP ⇌ ADP + DTTP  (cytosol)
   Genes: WP_027858289.1 or WP_027859523.1

44. Nucleoside triphosphate pyrophosphorylase (dttp), EC 3.6.1.19
   DTTP + H2O → DTMP + H+ + Diphosphate  (cytosol)
   Genes: WP_027856322.1 or WP_027859526.1

45. 5'-nucleotidase (dTMP), EC 3.1.3.89
   DTMP + H2O → Phosphate + Thymidine  (cytosol)
   Genes: WP_027858078.1 or WP_027858814.1

46. Thymidine kinase (ATP:thymidine), EC 2.7.1.21
   ATP + Thymidine → ADP + DTMP + H+  (cytosol)
   Genes: WP_027859426.1

47. Nucleoside-diphosphate kinase (ATP:dUDP), EC 2.7.4.6
   ATP + DUDP ⇌ ADP + DUTP  (cytosol)
   Genes: WP_027858289.1 or WP_027859523.1

48. Nucleoside triphosphate pyrophosphorylase (dctp), EC 3.6.1.65
   DCTP + H2O → DCMP + H+ + Diphosphate  (cytosol)
   Genes: WP_027856322.1 or WP_027859526.1

49. 5'-nucleotidase (dCMP), EC 3.1.3.89
   DCMP + H2O → Deoxycytidine + Phosphate  (cytosol)
   Genes: WP_027858814.1

50. Nucleoside triphosphate pyrophosphorylase (ctp), EC 3.6.1.8
   CTP + H2O → CMP + H+ + Diphosphate  (cytosol)
   Genes: WP_027859526.1

51. Ribonucleoside triphosphate reductase  CTP, EC 1.17.4.2
   CTP + Reduced thioredoxin → DCTP + H2O + Oxidized thioredoxin  (cytosol)
   Genes: WP_027859218.1

52. Diguanylate cyclase
   2 GTP → 2 Diphosphate + Cyclic diguanosine monophosphate  (cytosol)
   Genes: WP_027855997.1 or WP_027856046.1 or WP_027856542.1 or WP_027857541.1 or WP_027858361.1 or WP_036228131.1 or WP_036228290.1 or WP_036228836.1 or WP_051559775.1 or WP_051559929.1 or WP_051560083.1 or WP_051560424.1 or WP_051560553.1 or WP_051560575.1 or WP_084332451.1 or WP_084332518.1 or WP_084332592.1 or WP_084332641.1

53. GTP amine hydrolysis (spontaneous)
   GTP + H+ + H2O → Ammonium + XTP  (cytosol)
   Genes: none (spontaneous)

54. Nucleoside triphosphate pyrophosphorylase (xtp), EC 3.6.1.66
   H2O + XTP → H+ + Diphosphate + Xanthosine 5'-phosphate  (cytosol)
   Genes: WP_036229859.1

55. 5'-nucleotidase (XMP), EC 3.1.3.5
   H2O + Xanthosine 5'-phosphate → Phosphate + Xanthosine  (cytosol)
   Genes: WP_027858814.1

56. Guanylate cyclase, EC 4.6.1.2
   GTP → 3',5'-Cyclic GMP + Diphosphate  (cytosol)
   Genes: WP_027855940.1 or WP_027858756.1

57. 3',5'-cyclic-nucleotide phosphodiesterase, EC 3.1.4.35
   3',5'-Cyclic GMP + H2O → GMP + H+  (cytosol)
   Genes: WP_027856393.1 or WP_027858885.1 or WP_036231284.1

58. Linear diguanylate phosphodiesterase
   H2O + 5-Phosphoguanylyl(3->5)guanosine → 2 GMP + H+  (cytosol)

59. Nucleoside-diphosphate kinase (ATP:GDP), EC 2.7.4.6
   ATP + GDP ⇌ ADP + GTP  (cytosol)
   Genes: WP_027858289.1 or WP_027859523.1

60. Nucleoside-diphosphate kinase (ATP:UDP), EC 2.7.4.6
   ATP + UDP ⇌ ADP + UTP  (cytosol)
   Genes: WP_027858289.1 or WP_027859523.1

61. Nucleoside triphosphate pyrophosphorylase (utp), EC 3.6.1.8
   H2O + UTP → H+ + Diphosphate + UMP  (cytosol)
   Genes: WP_027859526.1

62. Ribonucleoside triphosphate reductase  UTP, EC 1.17.4.2
   Reduced thioredoxin + UTP → DUTP + H2O + Oxidized thioredoxin  (cytosol)
   Genes: WP_027859218.1

63. Nicotinate-nucleotide adenylyltransferase, EC 2.7.7.18
   ATP + H+ + Nicotinate D-ribonucleotide ⇌ Deamino-NAD+ + Diphosphate  (cytosol)
   Genes: WP_027858880.1

64. 5'-nucleotidase (dIMP)
   DIMP + H2O → Deoxyinosine + Phosphate  (cytosol)
   Genes: WP_027858814.1

65. 5'-nucleotidase (CMP), EC 3.1.3.91
   CMP + H2O → Cytidine + Phosphate  (cytosol)
   Genes: WP_027858814.1

66. 5'-nucleotidase (AMP), EC 3.1.3.5
   AMP + H2O → Adenosine + Phosphate  (cytosol)
   Genes: WP_027858814.1

67. Adenosine deaminase, EC 3.5.4.4
   Adenosine + H+ + H2O → Inosine + Ammonium  (cytosol)
   Genes: WP_027859831.1

68. Adenosine kinase, EC 2.7.1.74
   Adenosine + ATP → ADP + AMP + H+  (cytosol)
   Genes: WP_027859523.1

69. Nucleoside-triphosphatase (GTP), EC 3.6.5.6
   GTP + H2O → GDP + H+ + Phosphate  (cytosol)
   Genes: WP_027858267.1

70. Nucleoside triphosphate pyrophosphorylase (gtp), EC 3.6.1.8
   GTP + H2O → GMP + H+ + Diphosphate  (cytosol)
   Genes: WP_027856140.1 or WP_027859526.1

71. Nucleoside triphosphate pyrophosphorylase (atp), EC 3.6.1.8
   ATP + H2O → AMP + H+ + Diphosphate  (cytosol)
   Genes: WP_027859526.1

72. Nucleoside triphosphate tripolyhydrolase
   GTP + H2O → Guanosine + Inorganic triphosphate  (cytosol)
   Genes: WP_027856257.1

73. Ribonucleoside-diphosphate reductase (ADP), EC 1.17.4.1
   ADP + Reduced thioredoxin → DADP + H2O + Oxidized thioredoxin  (cytosol)
   Genes: WP_027857488.1 or (WP_027856184.1 and WP_027856185.1) or (WP_027856184.1 and WP_027856185.1 and WP_027857488.1)

74. Deoxyadenylate kinase, EC 2.7.4.3
   ATP + DAMP ⇌ ADP + DADP  (cytosol)
   Genes: WP_027858109.1 or WP_027859523.1

75. Nucleoside-diphosphate kinase (ATP:dADP), EC 2.7.4.6
   ATP + DADP ⇌ ADP + DATP  (cytosol)
   Genes: WP_027858289.1 or WP_027859523.1

76. Nucleoside triphosphate pyrophosphorylase (datp), EC 3.6.1.19
   DATP + H2O → DAMP + H+ + Diphosphate  (cytosol)
   Genes: WP_027859526.1

77. 5'-nucleotidase (dAMP), EC 3.1.3.89
   DAMP + H2O → Deoxyadenosine + Phosphate  (cytosol)
   Genes: WP_027858814.1

78. Deoxyadenosine deaminase, EC 3.5.4.4
   Deoxyadenosine + H+ + H2O → Deoxyinosine + Ammonium  (cytosol)
   Genes: WP_027859831.1

79. Ribonucleoside-diphosphate reductase (GDP), EC 1.17.4.1
   GDP + Reduced thioredoxin → DGDP + H2O + Oxidized thioredoxin  (cytosol)
   Genes: WP_027857488.1 or (WP_027856184.1 and WP_027856185.1) or (WP_027856184.1 and WP_027856185.1 and WP_027857488.1)

80. Deoxyguanylate kinase (dGMP:ATP), EC 2.7.4.8
   ATP + DGMP ⇌ ADP + DGDP  (cytosol)
   Genes: WP_027857522.1

81. Nucleoside-diphosphate kinase (ATP:dGDP), EC 2.7.4.6
   ATP + DGDP ⇌ ADP + DGTP  (cytosol)
   Genes: WP_027858289.1 or WP_027859523.1

82. Nucleoside triphosphate pyrophosphorylase (dgtp), EC 3.6.1.19
   DGTP + H2O → DGMP + H+ + Diphosphate  (cytosol)
   Genes: WP_027856140.1 or WP_027859526.1

83. 5'-nucleotidase (dGMP), EC 3.1.3.89
   DGMP + H2O → Deoxyguanosine + Phosphate  (cytosol)
   Genes: WP_027858814.1

84. Nucleoside triphosphate tripolyhydrolase, EC 3.1.5.1
   DGTP + H2O → Deoxyguanosine + Inorganic triphosphate  (cytosol)
   Genes: WP_027856257.1 or WP_027857564.1

85. Ribonucleoside-diphosphate reductase (UDP), EC 1.17.4.1
   Reduced thioredoxin + UDP → DUDP + H2O + Oxidized thioredoxin  (cytosol)
   Genes: WP_027857488.1 or (WP_027856184.1 and WP_027856185.1) or (WP_027856184.1 and WP_027856185.1 and WP_027857488.1)

86. Ribonucleoside triphosphate reductase  ATP, EC 1.17.4.2
   ATP + Reduced thioredoxin → DATP + H2O + Oxidized thioredoxin  (cytosol)
   Genes: WP_027859218.1

87. Ribonucleoside triphosphate reductase  GTP, EC 1.17.4.2
   GTP + Reduced thioredoxin → DGTP + H2O + Oxidized thioredoxin  (cytosol)
   Genes: WP_027859218.1

88. Ribonucleoside-triphosphate reductase (GTP) (flavodoxin)
   GTP + Flavodoxin (reduced) - obsolete → DGTP + H2O + Flavodoxin (oxidized) - obsolete  (cytosol)

Genes: WP_027859831.1, WP_027859523.1, WP_027855940.1, WP_027858756.1, WP_027855879.1, WP_027857494.1, WP_027858887.1, WP_027858935.1, WP_027859153.1, WP_051560136.1, WP_027858260.1, WP_027859482.1, WP_027858109.1, WP_027855846.1, WP_027857522.1, WP_027855997.1, WP_027856046.1, WP_027856542.1, WP_027857541.1, WP_027858361.1, WP_036228131.1, WP_036228290.1, WP_036228836.1, WP_051559775.1, WP_051559929.1, WP_051560083.1, WP_051560424.1, WP_051560553.1, WP_051560575.1, WP_084332451.1, WP_084332518.1, WP_084332592.1, WP_084332641.1, WP_027856071.1, WP_027859426.1, WP_027856322.1, WP_027857942.1, WP_027856382.1, WP_027856352.1, WP_027859638.1, WP_027859639.1, WP_027859640.1, WP_027856383.1, WP_027856384.1, WP_027858289.1, WP_027858880.1, WP_027858078.1, WP_027858814.1, WP_027858267.1, WP_027856140.1, WP_027859526.1, WP_036229859.1, WP_027856257.1, WP_027857564.1, WP_027856393.1, WP_027858314.1, WP_027858885.1, WP_036231284.1, WP_027857488.1, WP_027856184.1, WP_027856185.1, WP_027859218.1, WP_027857462.1, WP_027858017.1, WP_027858833.1, WP_027856353.1, WP_027857865.1